A KEGG organism pathway
Organism: Ketogulonicigenium vulgare Y25 (Prokaryotes > Bacteria > Alphaproteobacteria > Ketogulonicigenium)
Derived from the reference map by orthology, which does not show that the pathway is active here.

Reactions:
* Ammonia => L-Glutamine. ATP + L-Glutamate + Ammonia <=> ADP + Orthophosphate + L-Glutamine (R00253, EC 6.3.1.2). Catalysed by glutamine synthetase: EIO_0752, EIO_0754, EIO_2253.
* L-Glutamate <=> Ammonia. L-Glutamate + NADP+ + H2O <=> 2-Oxoglutarate + Ammonia + NADPH + H+ (R00248, EC 1.4.1.13). Catalysed by glutamate synthase (NADPH) large chain: EIO_2430, EIO_3068; glutamate synthase (NADPH) small chain: EIO_2432.
* L-Glutamine => L-Glutamate. 2 L-Glutamate + NADP+ <=> L-Glutamine + 2-Oxoglutarate + NADPH + H+ (R00114, EC 1.4.1.13). Catalysed by glutamate synthase (NADPH) large chain: EIO_2430, EIO_3068; glutamate synthase (NADPH) small chain: EIO_2432.
* CO2 => HCO3-. HCO3- + H+ <=> CO2 + H2O (R10092, EC 4.2.1.1). Catalysed by carbonic anhydrase: EIO_0471.

Name of this pathway: Nitrogen metabolism - Ketogulonicigenium vulgare Y25
KEGG pathway kvu00910
Class: Metabolism > Energy metabolism
